A KEGG organism pathway
Organism: Ursus maritimus (polar bear) (Eukaryotes > Animals > Mammals > Carnivora)
Projected from a reference pathway through KEGG orthologs, so not all of it need apply to this organism.

## Interactions and regulation (reference wiring, genes placed by orthology)
* PTPN1 group (PTPN1, PTPN11, PTPRF, 103682087 [PTPN11]) inhibits INSR.
* PTPN1 group inhibits IRS1 by dephosphorylation.
* INSR activates IRS1 by phosphorylation.
* IRS1 activates PIK3CD group (PIK3CD, PIK3CA, PIK3CB, PIK3R1, PIK3R3, PIK3R2).
* PIK3CD group activates PRKCZ.
* INS indirectly activates RPS6KA2 group (RPS6KA2, RPS6KA1, RPS6KA3, RPS6KA6).
* INS activates INSR.
* RPS6KA2 group activates PPP1CC group (PPP1CC, PPP1CB, PPP1CA, PPP1R3A, PPP1R3B, PPP1R3D, PPP1R3C, 103681043 [PPP1R3], 121099752 [PPP1R3], 121100270 [PPP1R3]) by phosphorylation.
* PPP1CC group activates GYS1/GYS2 by dephosphorylation.
* GYS1/GYS2 activates Starch.
* PRKCB inhibits INSR by phosphorylation.
* MTOR activates RPS6KB1/RPS6KB2 by phosphorylation.
* RPS6KB1/RPS6KB2 inhibits IRS1 by phosphorylation.
* GSK3B inhibits GYS1/GYS2 by phosphorylation.
* TRIB3 inhibits AKT2/AKT3/AKT1.
* PRKAA1 group (PRKAA1, PRKAA2, PRKAB1, PRKAB2, PRKAG2, PRKAG3, PRKAG1) inhibits ACACB by phosphorylation.
* Malonyl-CoA inhibits CPT1B.
* N-Acylsphingosine activates PRKCQ/PRKCB/PRKCD and PTPA.
* PRKCQ/PRKCB/PRKCD inhibits IRS1 by phosphorylation.
* PTPA inhibits AKT2/AKT3/AKT1 by dephosphorylation.
* INS indirectly activates NR1H3/NR1H2 and SREBF1.
* INSR activates IRS2 by phosphorylation.
* IRS1 activates PIK3CD group.
* IRS2 activates PIK3CD group.
* NR1H3/NR1H2 indirectly activates SREBF1.
* SREBF1 induces expression of ACACB.
* PPP1CC group indirectly inhibits PYGL/PYGM/PYGB by dephosphorylation.
* PYGL/PYGM/PYGB indirectly activates D-Glucose.
* D-Fructose acts indirectly on PPARGC1B.
* D-Fructose indirectly activates MLXIP/MLXIPL/MLX.
* PPARGC1B activates SREBF1 and MLXIP/MLXIPL/MLX.
* MLXIP/MLXIPL/MLX induces expression of ACACB.
* D-Glucose acts indirectly on PTPA.
* PTPA activates MLXIP/MLXIPL/MLX by dephosphorylation.
* PPARGC1A activates PPARA.
* PPARA activates TRIB3.
* FOXO1 induces expression of PCK1/PCK2 and G6PC2/G6PC3/G6PC1.
* G6PC2/G6PC3/G6PC1 indirectly activates D-Glucose.
* PCK1/PCK2 indirectly activates D-Glucose.
* Malonyl-CoA inhibits CPT1A.
* Diacylglycerol activates PRKCE and IKBKB.
* PRKCE activates MAPK8/MAPK10/MAPK9.
* PRKCE inhibits INSR by phosphorylation.
* MAPK8/MAPK10/MAPK9 inhibits IRS2 by phosphorylation.
* INSR activates OGT by phosphorylation.
* IRS1 activates PIK3CD group by phosphorylation.
* PIK3CD group activates Phosphatidylinositol-3,4,5-trisphosphate.
* Phosphatidylinositol-3,4,5-trisphosphate activates PDPK1.
* PDPK1 activates AKT2/AKT3/AKT1 by phosphorylation.
* AKT2/AKT3/AKT1 activates NOS3 by phosphorylation.
* AKT2/AKT3/AKT1 inhibits GSK3B and FOXO1 by phosphorylation.
* NOS3 activates Nitric oxide.
* GYS1/GYS2 glycosylates OGT.
* GYS1/GYS2 activates (Gal)3 (GlcNAc)4 (Man)3.
* OGT inhibits IRS1, PIK3CD group, PDPK1 and AKT2/AKT3/AKT1 by glycosylation.
* OGT glycosylates NOS3, GSK3B, NR1H3/NR1H2 and MLXIP/MLXIPL/MLX.
* 103661921 [PTEN] inhibits Phosphatidylinositol-3,4,5-trisphosphate by dephosphorylation.
* OGA indirectly inhibits OGT.
* IL6 indirectly activates STAT3.
* STAT3 induces expression of SOCS3.
* SOCS3 indirectly inhibits IRS1.
* Nitric oxide inhibits IRS1.
* TNF activates TNFRSF1A.
* TNFRSF1A indirectly activates MAPK8/MAPK10/MAPK9 and IKBKB.
* IKBKB phosphorylates NFKBIA.
* IKBKB inhibits IRS1 by phosphorylation.
* NFKBIA dissociates from NFKB1/RELA.
* NFKB1/RELA indirectly activates NOS3.
* NFKB1/RELA induces expression of IL6 and TNF.
* NOS3 indirectly activates Nitric oxide.
* MAPK8/MAPK10/MAPK9 inhibits IRS1 by phosphorylation.
* SOCS3 acts indirectly on SREBF1.
* SOCS3 inhibits IRS1 and IRS2.
* SREBF1 indirectly inhibits IRS2.
* IKBKB inhibits IRS2 by phosphorylation.
* OGT glycosylates CRTC2 and FOXO1.
* CRTC2 activates CREB1 group (CREB1, CREB3, CREB3L4, CREB3L2, CREB3L1, CREB3L3, 103658932 [CREB5]).
* CREB1 group indirectly activates PPARGC1A.
* PPARGC1A activates OGT.

## Genes
* PYGL (103678278): glycogen phosphorylase, liver form isoform X1 [K00688; EC 2.4.1.1]
* PYGM (103679558): glycogen phosphorylase, muscle form [K00688; EC 2.4.1.1]
* PYGB (103681916): glycogen phosphorylase, brain form [K00688; EC 2.4.1.1]
* GYS1 (103657110): glycogen [starch] synthase, muscle [K00693; EC 2.4.1.11]
* GYS2 (103665227): glycogen [starch] synthase, liver [K00693; EC 2.4.1.11]
* GFPT1 (103671806): glutamine--fructose-6-phosphate aminotransferase [isomerizing] 1 [K00820; EC 2.6.1.16]
* GFPT2 (103679991): glutamine--fructose-6-phosphate aminotransferase [isomerizing] 2 isoform X1 [K00820; EC 2.6.1.16]
* PIK3CD (103666874): phosphatidylinositol 4,5-bisphosphate 3-kinase catalytic subunit delta isoform [K00922; EC 2.7.1.153]
* PIK3CA (103676125): phosphatidylinositol 4,5-bisphosphate 3-kinase catalytic subunit alpha isoform [K00922; EC 2.7.1.153]
* PIK3CB (103678592): phosphatidylinositol 4,5-bisphosphate 3-kinase catalytic subunit beta isoform isoform X1 [K00922; EC 2.7.1.153]
* G6PC2 (103659532): glucose-6-phosphatase 2 isoform X1 [K01084; EC 3.1.3.9]
* G6PC3 (103665582): glucose-6-phosphatase 3 isoform X1 [K01084; EC 3.1.3.9]
* G6PC1 (103672592): glucose-6-phosphatase isoform X1 [K01084; EC 3.1.3.9]
* 103661921: phosphatidylinositol 3,4,5-trisphosphate 3-phosphatase and dual-specificity protein phosphatase PTEN [K01110; EC 3.1.3.16, 3.1.3.48, 3.1.3.67]
* PCK1 (103670947): phosphoenolpyruvate carboxykinase, cytosolic [GTP] [K01596; EC 4.1.1.32]
* PCK2 (103679274): phosphoenolpyruvate carboxykinase [GTP], mitochondrial isoform X2 [K01596; EC 4.1.1.32]
* ACACB (103678344): LOW QUALITY PROTEIN: acetyl-CoA carboxylase 2 [K01946; EC 6.4.1.2, 6.3.4.14, 2.1.3.15]
* NFKB1 (103677947): nuclear factor NF-kappa-B p105 subunit isoform X1 [K02580]
* PIK3R1 (103663617): phosphatidylinositol 3-kinase regulatory subunit alpha isoform X3 [K02649]
* PIK3R3 (103670766): phosphatidylinositol 3-kinase regulatory subunit gamma [K02649]
* PIK3R2 (103675162): phosphatidylinositol 3-kinase regulatory subunit beta [K02649]
* GSK3B (103678785): glycogen synthase kinase-3 beta isoform X2 [K03083; EC 2.7.11.26]
* TNF (103682322): tumor necrosis factor [K03156]
* TNFRSF1A (103656234): tumor necrosis factor receptor superfamily member 1A isoform X1 [K03158]
* RPS6KA2 (103660807): ribosomal protein S6 kinase alpha-2 isoform X1 [K04373; EC 2.7.11.1]
* RPS6KA1 (103666515): ribosomal protein S6 kinase alpha-1 isoform X1 [K04373; EC 2.7.11.1]
* RPS6KA3 (103668171): ribosomal protein S6 kinase alpha-3 isoform X1 [K04373; EC 2.7.11.1]
* RPS6KA6 (103671984): ribosomal protein S6 kinase alpha-6 [K04373; EC 2.7.11.1]
* MAPK8 (103667893): mitogen-activated protein kinase 8 isoform X1 [K04440; EC 2.7.11.24]
* MAPK10 (103676947): mitogen-activated protein kinase 10 isoform X1 [K04440; EC 2.7.11.24]
* MAPK9 (103679990): mitogen-activated protein kinase 9 isoform X1 [K04440; EC 2.7.11.24]
* AKT2 (103661038): RAC-beta serine/threonine-protein kinase isoform X1 [K04456; EC 2.7.11.1]
* AKT3 (103666688): RAC-gamma serine/threonine-protein kinase isoform X1 [K04456; EC 2.7.11.1]
* AKT1 (103676878): RAC-alpha serine/threonine-protein kinase [K04456; EC 2.7.11.1]
* INS (121099769): insulin [K04526]
* INSR (103676308): insulin receptor [K04527; EC 2.7.10.1]
* RPS6KB1 (103667329): ribosomal protein S6 kinase beta-1 isoform X1 [K04688; EC 2.7.11.1]
* RPS6KB2 (103679516): ribosomal protein S6 kinase beta-2 isoform X1 [K04688; EC 2.7.11.1]
* STAT3 (103672573): signal transducer and activator of transcription 3 isoform X1 [K04692]
* SOCS3 (103665967): suppressor of cytokine signaling 3 [K04696]
* NFKBIA (103666055): NF-kappa-B inhibitor alpha [K04734]
* RELA (103679584): transcription factor p65 [K04735]
* IL6 (103658871): interleukin-6 [K05405]
* PTPRF (103670905): receptor-type tyrosine-protein phosphatase F [K05695; EC 3.1.3.48]
* PTPN1 (103669667): tyrosine-protein phosphatase non-receptor type 1 isoform X1 [K05696; EC 3.1.3.48]
* CREB1 (103659802): cyclic AMP-responsive element-binding protein 1 isoform X1 [K05870]
* PRKCD (103674744): protein kinase C delta type isoform X1 [K06068; EC 2.7.11.13]
* CD36 (103658666): platelet glycoprotein 4 isoform X1 [K06259]
* PPP1CC (103661277): serine/threonine-protein phosphatase PP1-gamma catalytic subunit [K06269; EC 3.1.3.16]
* PPP1CB (103671909): serine/threonine-protein phosphatase PP1-beta catalytic subunit [K06269; EC 3.1.3.16]
* PPP1CA (103679611): serine/threonine-protein phosphatase PP1-alpha catalytic subunit [K06269; EC 3.1.3.16]
* PDPK1 (103668498): 3-phosphoinositide-dependent protein kinase 1 isoform X1 [K06276; EC 2.7.11.1]
* IRS2 (121101279): insulin receptor substrate 2 [K07187]
* PPP1R3A (103659011): protein phosphatase 1 regulatory subunit 3A [K07189]
* PPP1R3B (103659098): protein phosphatase 1 regulatory subunit 3B [K07189]
* PPP1R3D (103660589): protein phosphatase 1 regulatory subunit 3D [K07189]
* PPP1R3C (103667955): protein phosphatase 1 regulatory subunit 3C [K07189]
* 103681043: protein phosphatase 1 regulatory subunit 3A/B/C/D/E [K07189]
* 121099752: protein phosphatase 1 regulatory subunit 3A/B/C/D/E [K07189]
* 121100270: protein phosphatase 1 regulatory subunit 3A/B/C/D/E [K07189]
* SLC2A4 (103660467): solute carrier family 2, facilitated glucose transporter member 4 [K07191]
* SREBF1 (103658535): sterol regulatory element-binding protein 1 isoform X1 [K07197]
* PRKAA1 (103664677): 5'-AMP-activated protein kinase catalytic subunit alpha-1 isoform X1 [K07198; EC 2.7.11.31]
* PRKAA2 (103670673): 5'-AMP-activated protein kinase catalytic subunit alpha-2 isoform X1 [K07198; EC 2.7.11.31]
* PRKAB1 (103678332): 5'-AMP-activated protein kinase subunit beta-1 isoform X2 [K07199]
* PRKAB2 (103678391): 5'-AMP-activated protein kinase subunit beta-2 isoform X2 [K07199]
* PRKAG2 (103660987): 5'-AMP-activated protein kinase subunit gamma-2 isoform X1 [K07200]
* PRKAG3 (103662753): 5'-AMP-activated protein kinase subunit gamma-3 [K07200]
* PRKAG1 (103675453): 5'-AMP-activated protein kinase subunit gamma-1 isoform X1 [K07200]
* FOXO1 (103677704): forkhead box protein O1 [K07201]
* PPARGC1A (103658371): peroxisome proliferator-activated receptor gamma coactivator 1-alpha [K07202]
* MTOR (103666660): serine/threonine-protein kinase mTOR [K07203; EC 2.7.11.1]
* IKBKB (103677059): inhibitor of nuclear factor kappa-B kinase subunit beta [K07209; EC 2.7.11.10]
* PTPN11 (103661289): tyrosine-protein phosphatase non-receptor type 11 isoform X1 [K07293; EC 3.1.3.48]
* 103682087: tyrosine-protein phosphatase non-receptor type 11-like [K07293; EC 3.1.3.48]
* PPARA (103674025): peroxisome proliferator-activated receptor alpha isoform X1 [K07294]
* SLC2A1 (103670822): solute carrier family 2, facilitated glucose transporter member 1 isoform X1 [K07299]
* SLC2A2 (103676147): solute carrier family 2, facilitated glucose transporter member 2 isoform X1 [K07593]
* NR1H2 (103657151): liver X receptor beta [K08535]
* NR1H3 (103672313): oxysterols receptor LXR-alpha isoform X2 [K08536]
* SLC27A4 (103670442): long-chain fatty acid transport protein 4 [K08745; EC 6.2.1.-]
* SLC27A1 (103675177): long-chain fatty acid transport protein 1 [K08745; EC 6.2.1.-]
* SLC27A2 (103676833): very long-chain acyl-CoA synthetase [K08746; EC 6.2.1.-, 6.2.1.3]
* SLC27A5 (103677216): bile acyl-CoA synthetase isoform X1 [K08748; EC 6.2.1.7]
* SLC27A6 (103670514): long-chain fatty acid transport protein 6 [K08749]
* CPT1A (103679534): carnitine O-palmitoyltransferase 1, liver isoform isoform X1 [K08765; EC 2.3.1.21]
* SLC27A3 (103668722): solute carrier family 27 member 3 [K08772; EC 6.2.1.-]
* 103658932: cyclic AMP-responsive element-binding protein 5 [K09047]
* CREB3 (103667087): cyclic AMP-responsive element-binding protein 3 [K09048]
* CREB3L4 (103668409): cyclic AMP-responsive element-binding protein 3-like protein 4 isoform X1 [K09048]
* CREB3L2 (103669052): cyclic AMP-responsive element-binding protein 3-like protein 2 isoform X1 [K09048]
* CREB3L1 (103672393): cyclic AMP-responsive element-binding protein 3-like protein 1 [K09048]
* CREB3L3 (103681679): cyclic AMP-responsive element-binding protein 3-like protein 3 [K09048]
* MLXIP (103661266): MAX-like protein X [K09113]
* MLXIPL (103670223): carbohydrate-responsive element-binding protein isoform X1 [K09113]
* MLX (103672579): max-like protein X isoform X4 [K09113]
* OGT (103682584): UDP-N-acetylglucosamine--peptide N-acetylglucosaminyltransferase 110 kDa subunit isoform X1 [K09667; EC 2.4.1.255]
* AGT (103661870): angiotensinogen [K09821]
* NOS3 (103660958): nitric oxide synthase, endothelial isoform X1 [K13242; EC 1.14.13.39]
* OGA (103679457): protein O-GlcNAcase [K15719; EC 3.2.1.169, 2.3.1.48]
* IRS1 (103662712): insulin receptor substrate 1 [K16172]
* CRTC2 (103668413): CREB-regulated transcription coactivator 2 isoform X1 [K16333]
* PTPA (103670273): serine/threonine-protein phosphatase 2A activator [K17605]
* TBC1D4 (103659165): TBC1 domain family member 4 isoform X1 [K17902]
* PPARGC1B (103664823): peroxisome proliferator-activated receptor gamma coactivator 1-beta isoform X1 [K17962]
* PRKCE (103671225): protein kinase C epsilon type [K18050; EC 2.7.11.13]
* PRKCQ (103676251): protein kinase C theta type isoform X1 [K18052; EC 2.7.11.13]
* PRKCZ (103678447): protein kinase C zeta type isoform X2 [K18952; EC 2.7.11.13]
* TRIB3 (103674488): tribbles homolog 3 [K19518]
* CPT1B (103673998): carnitine O-palmitoyltransferase 1, muscle isoform [K19523; EC 2.3.1.21]
* PRKCB (103668895): LOW QUALITY PROTEIN: protein kinase C beta type [K19662; EC 2.7.11.13]

The pathway described above: Insulin resistance - Ursus maritimus (polar bear)
KEGG pathway umr04931
Class: Human Diseases > Endocrine and metabolic disease

Insulin resistance is a condition where cells become resistant to the effects of insulin. It is often found in people with health disorders, including obesity, type 2 diabetes mellitus, non-alcoholic fatty liver disease, and cardiovascular diseases. In this diagram multiple mechanisms underlying insulin resistance are shown: (a) increased phosphorylation of IRS (insulin receptor substrate) protein through serine/threonine kinases, such as JNK1 and IKKB, and protein kinase C, (b) increased IRS-1 proteasome degradation via mTOR signaling pathway, (c) decreased activation of signaling molecules including PI3K and AKT, (d) increase in activity of phosphatases including PTPs, PTEN, and PP2A. Regulatory actions such as oxidative stress, mitochondrial dysfunction, accumulation of intracellular lipid derivatives (diacylglycrol and ceramides), and inflammation (via IL-6 and TNFA) contribute to these mechanisms. Consequently, insulin resistance causes reduced GLUT4 translocation, resulting in glucose takeup and glycogen synthesis in skeletal muscle as well as increased hepatic gluconeogenesis and decreased glycogen synthesis in liver. At the bottom of the diagram, interplay between O-GlcNAcylation and serine/threonine phosphorylation is shown. Studies suggested that elevated O-GlcNAc level was correlated to high glucose-induced insulin resistance. Donor UDP-GlcNAc is induced through hexosamine biosynthesis pathway and added to proteins by O-GlcNAc transferase. Elevation of O-GlcNAc modification alters phosphorylation and function of key insulin signaling proteins including IRS-1, PI3K, PDK1, Akt and other transcription factor and cofactors, resulting in the attenuation of insulin signaling cascade.
